Iron-sulfur cluster biosynthesis in Alysiella crassa

Class: Cofactor biosynthesis. Proteins placed by automatic annotation (unreviewed entries).

Member: cysteine desulfurase (EC 2.8.1.7). Genes: iscS (NCTC10283_02114, A0A376BW34)
  (sulfur carrier)-H + L-cysteine = (sulfur carrier)-SH + L-alanine [RHEA:43892]
